Organism: Fonsecaea nubica. Proteins placed by automatic annotation (unreviewed entries).

Member: pyruvate, water dikinase (EC 2.7.9.2). Genes: AYO20_05101 (A0A178D0N2)
  pyruvate + ATP + H2O = phosphoenolpyruvate + AMP + phosphate + 2 H(+) [RHEA:11364]
Member: triose-phosphate isomerase (EC 5.3.1.1). Genes: AYO20_03162 (A0A178D965), AYO20_01187 (A0A178DCD2)
  D-glyceraldehyde 3-phosphate = dihydroxyacetone phosphate [RHEA:18585]
Member: phosphoenolpyruvate carboxykinase (ATP) (EC 4.1.1.49). Genes: AYO20_07692 (A0A178CVH6)
  oxaloacetate + ATP = phosphoenolpyruvate + ADP + CO2 [RHEA:18617]
Member: pyruvate carboxylase (EC 6.4.1.1). Genes: AYO20_06257 (A0A178CZ04)
  hydrogencarbonate + pyruvate + ATP = oxaloacetate + ADP + phosphate + H(+) [RHEA:20844]

Pathway: gluconeogenesis (carbohydrate biosynthesis) in Fonsecaea nubica.
